Organism: Dianthus caryophyllus
Source: CarnationCyc enzyme list, placed on PMN pathways by enzyme name (computationally predicted pathway/genome database)

Steps:
1. chorismate => prephenate (EC 5.4.99.5)
   enzyme: chorismate mutase, encoded by DCA25144, DCA60141, DCA22028, DCA23257, DCA13428
2. prephenate + L-glutamate <=> L-arogenate + 2-oxoglutarate (EC 2.6.1.79)
   no enzyme is linked to this step in the database
3. H+ + L-arogenate => CO2 + H2O + L-phenylalanine (EC 4.2.1.91)
   enzyme: arogenate dehydratase, encoded by DCA17241, DCA43435, DCA25762, DCA54561, DCA38724, DCA31071, DCA52647, DCA11614, DCA24149, DCA49309, DCA49310, DCA49311
4. L-arogenate + NADP+ => L-tyrosine + CO2 + NADPH (EC 1.3.1.78)
   no enzyme is linked to this step in the database
   follows step 2

Genes (17): DCA25144, DCA60141, DCA22028, DCA23257, DCA13428, DCA17241, DCA43435, DCA25762, DCA54561, DCA38724, DCA31071, DCA52647, DCA11614, DCA24149, DCA49309, DCA49310, DCA49311

Pathway name: superpathway of L-phenylalanine and L-tyrosine biosynthesis

Identifier: PWY-3481
Pathway class: Amino Acid Biosynthesis
Sub-pathways: L-phenylalanine biosynthesis II; L-tyrosine biosynthesis II
Evidence in the reference record: computational

Summary (from the reference record of this pathway):
The three aromatic amino acids tryptophan, tyrosine, and phenylalanine are all derived from a common precursor chorismate. In tyrosine and phenylalanine biosynthesis, chorismate is first converted to an intermediate prephenate. There are two possible routes to synthesize phenylalanine or tyrosine from the intermediate prephenate: 1) via arogenate by the activity of prephenate aminotransferase, illustrated here, or 2) via phenylpyruvate by the activity of prephenate dehydratase for phenylalanine synthesis, or via hydroxyphenylpyruvate by the activity of prephenate dehydrogenase for tyrosine synthesis. The latter route has been confirmed in many microorganisms including E.coli and yeast. In fact, the two alternative routes have been reported co-exist in microorganisms. However, compiling evidence suggests that many plants may only employ the arogenate route for phenylalanine and tyrosine synthesis. There is so far no sound evidence support the other route in plants.
